Dimethylallyl diphosphate biosynthesis in Flexivirga aerilata

Class: Isoprenoid biosynthesis. Proteins placed by automatic annotation (unreviewed entries).

Sub-pathway: dimethylallyl diphosphate from (2E)-4-hydroxy-3-methylbutenyl diphosphate
Step 1 of 1: 4-hydroxy-3-methylbut-2-enyl diphosphate reductase (EC 1.17.7.4). Genes: ispH (HJ588_07390, A0A849AGV8)
  isopentenyl diphosphate + 2 oxidized [2Fe-2S]-[ferredoxin] + H2O = (2E)-4-hydroxy-3-methylbut-2-enyl diphosphate + 2 reduced [2Fe-2S]-[ferredoxin] + 2 H(+) [RHEA:24488]
  dimethylallyl diphosphate + 2 oxidized [2Fe-2S]-[ferredoxin] + H2O = (2E)-4-hydroxy-3-methylbut-2-enyl diphosphate + 2 reduced [2Fe-2S]-[ferredoxin] + 2 H(+) [RHEA:24825]
Step 1 of 1: 4-hydroxy-3-methylbut-2-enyl diphosphate reductase (EC 1.17.7.4). Genes: ispH (HJ588_04110, A0A849ADC4)
  dimethylallyl diphosphate + 2 oxidized [2Fe-2S]-[ferredoxin] + H2O = (2E)-4-hydroxy-3-methylbut-2-enyl diphosphate + 2 reduced [2Fe-2S]-[ferredoxin] + 2 H(+) [RHEA:24825]
  isopentenyl diphosphate + 2 oxidized [2Fe-2S]-[ferredoxin] + H2O = (2E)-4-hydroxy-3-methylbut-2-enyl diphosphate + 2 reduced [2Fe-2S]-[ferredoxin] + 2 H(+) [RHEA:24488]
